# DNA replication - Marivita sp. tig00000067
KEGG pathway matg03030
Organism: Marivita sp. tig00000067 (Prokaryotes > Bacteria > Alphaproteobacteria > Marivita)
The steps and any description are KEGG's general ones. This genome's genes are matched to them by orthology.
Class: Genetic Information Processing > Replication and repair

[Genes]
* ACMVPR_10445: exonuclease domain-containing protein [K02342; EC 2.7.7.7]
* dnaQ (ACMVPR_17320): (GenBank) DNA polymerase III subunit epsilon [K02342; EC 2.7.7.7]
* dnaE (ACMVPR_12635): (GenBank) DNA polymerase III subunit alpha [K02337; EC 2.7.7.7]
* ACMVPR_12195: DNA polymerase III subunit gamma/tau [K02343; EC 2.7.7.7]
* ACMVPR_10640: DNA polymerase III subunit delta' [K02341; EC 2.7.7.7]
* holA (ACMVPR_14365): (GenBank) DNA polymerase III subunit delta [K02340; EC 2.7.7.7]
* ACMVPR_07325: DNA polymerase III subunit chi [K02339; EC 2.7.7.7]
* dnaN (ACMVPR_16905): (GenBank) DNA polymerase III subunit beta [K02338; EC 2.7.7.7]
* ACMVPR_07825: replicative DNA helicase [K02314; EC 5.6.2.3]
* dnaG (ACMVPR_13530): (GenBank) DNA primase [K02316; EC 2.7.7.101]
* ssb (ACMVPR_06790): (GenBank) single-stranded DNA-binding protein [K03111]
* rnhA (ACMVPR_19905): (GenBank) ribonuclease HI [K03469; EC 3.1.26.4]
* ACMVPR_14785: ribonuclease HII [K03470; EC 3.1.26.4]
* polA (ACMVPR_19075): (GenBank) DNA polymerase I [K02335; EC 2.7.7.7]
* ligA (ACMVPR_04950): (GenBank) NAD-dependent DNA ligase LigA [K01972; EC 6.5.1.2]
